Organism: Alkaliflexus Ai-910, genome GCF_023674465.1 (Bacteroidota); 4 of 8 orthologous groups of one pathway present.

- dxs, Deoxyxylulose-5-phosphate synthase (COG1154; EC 2.2.1.7): M9189_RS01570 (WP_250724160.1, 634 aa)
- pdxA, 4-hydroxy-L-threonine phosphate dehydrogenase PdxA (COG1995; EC 1.1.1.262): M9189_RS12080 (WP_250723564.1, 358 aa)
- pdxJ, Pyridoxine 5'-phosphate synthase PdxJ (COG0854; EC 2.6.99.2): M9189_RS02430 (WP_250724352.1, 240 aa)
- pdxH, Pyridoxine/pyridoxamine 5'-phosphate oxidase (COG0259; EC 1.4.3.5): M9189_RS01250 (WP_250724097.1, 213 aa)
Not found in this genome: PdxB (COG1052), pdxK (COG2240), SNZ1 (COG0214), SNZ2 (COG0311)

Pathway or system: Pyridoxal phosphate biosynthesis.
